Inositol phosphate metabolism in Bacteroides acidifaciens ERR2221211
Subsystem of AGORA2 Bacteroides acidifaciens ERR2221211, a genome-scale metabolic model of Bacteroides acidifaciens ERR2221211, version 2.01. It holds 4 reactions and 3 genes.

1. Myo-Inositol 1-Phosphatase, EC 3.1.3.25
   H2O + 1D-myo-inositol 1-phosphate(2-) => myo-inositol + phosphate  (cytosol)
   Genes: ERR2221211.contigs.RAST.CDS.4353

2. inositol 2 dehydrogenase, EC 1.1.1.18
   myo-inositol + NAD+ => 2-Inosose + H+ + NADH  (cytosol)
   Genes: ERR2221211.contigs.RAST.CDS.1522 or ERR2221211.contigs.RAST.CDS.1521

3. Myo-Inositol 3-Phosphatase, EC 3.1.3.25
   H2O + 1D-myo-inositol 3-phosphate(2-) => myo-inositol + phosphate  (cytosol)
   Genes: ERR2221211.contigs.RAST.CDS.4353

4. Myo-Inositol 4-Phosphatase, EC 3.1.3.25
   H2O + 1D-myo-inositol 4-phosphate(2-) => myo-inositol + phosphate  (cytosol)
   Genes: ERR2221211.contigs.RAST.CDS.4353